Organism: Halomonas stenophila. Proteins placed by automatic annotation (unreviewed entries).

Sub-pathway: L-tryptophan from chorismate
Step 1 of 5: anthranilate synthase (EC 4.1.3.27). Genes: trpE (FHR97_001280, A0A7W5ETL9)
  chorismate + L-glutamine = anthranilate + pyruvate + L-glutamate + H(+) [RHEA:21732]
Step 2 of 5: anthranilate phosphoribosyltransferase (EC 2.4.2.18). Genes: trpD (FHR97_001282, A0A7W5ES48)
  N-(5-phospho-beta-D-ribosyl)anthranilate + diphosphate = 5-phospho-alpha-D-ribose 1-diphosphate + anthranilate [RHEA:11768]
Step 3 of 5: phosphoribosylanthranilate isomerase (EC 5.3.1.24). Genes: trpF (FHR97_000423, A0A7W5EQJ7)
  N-(5-phospho-beta-D-ribosyl)anthranilate = 1-(2-carboxyphenylamino)-1-deoxy-D-ribulose 5-phosphate [RHEA:21540]
Step 4 of 5: indole-3-glycerol-phosphate synthase (EC 4.1.1.48). Genes: trpC (FHR97_001283, A0A7W5ES47)
  1-(2-carboxyphenylamino)-1-deoxy-D-ribulose 5-phosphate + H(+) = (1S,2R)-1-C-(indol-3-yl)glycerol 3-phosphate + CO2 + H2O [RHEA:23476]
Step 5 of 5: tryptophan synthase (EC 4.2.1.20). Genes: trpB (FHR97_000424, A0A7W5EQJ5), trpA (FHR97_000425, A0A7W5ESM8)
  (1S,2R)-1-C-(indol-3-yl)glycerol 3-phosphate + L-serine = D-glyceraldehyde 3-phosphate + L-tryptophan + H2O [RHEA:10532]

Pathway: L-tryptophan biosynthesis (amino-acid biosynthesis) in Halomonas stenophila.
